Regulon: OB04G35540 targets
Species: Oryza brachyantha
Database: PlantRegMap
Method: promoter motif matches that lie in conserved elements or pass the FunTFBS conservation filter

Targets with a functional binding site (FunTFBS) (14):
EPlOBRG00000001166, EPlOBRG00000001528, EPlOBRG00000001744, EPlOBRG00000001751, EPlOBRG00000001753, OB01G27160, OB02G16520, OB02G43810, OB03G30970, OB07G12330, OB07G14820, OB09G17830, OB12G15320, OB12G23540

Targets with a motif in a conserved element (69):
OB12G21550, OB07G27760, OB05G15530, OB12G24810, OB09G23800, OB02G18230, OB06G34920, OB05G32690, OB02G43390, OB09G22830, OB01G46060, OB04G37790, OB10G17890, OB12G15700, OB05G11910, OB11G28180, OB06G27750, OB09G10280, OB01G30900, OB06G33900, OB01G39480, OB05G11820, OB09G13200, OB05G15540, OB01G11260,
OB10G17540, OB08G20900, OB01G52490, OB01G15220, OB12G18060, OB12G13200, OB06G13220, OB07G12790, OB02G26020, OB03G46600, OB01G17690, OB06G25020, EPlOBRG00000001398, OB03G23350, OB08G28540, OB03G28010, OB02G43400, EPlOBRG00000000422, OB12G21560, OB01G31460, OB01G33020, OB12G25790, EPlOBRG00000000926, OB05G35360, OB05G28350,
OB03G42080, OB01G44980, OB12G24190, OB01G21620, OB06G21360, OB02G10930, OB05G22330, OB02G10540, OB03G44600, OB07G12240, OB03G25090, OB05G17620, OB08G13670, OB05G13500, OB03G14710, OB01G38520, OB03G45800, OB06G17240, OB01G52210
